# Chromatin organisation > post-translational histone modification > histone arginine methylation > TDRD3-TOP3B methyl-arginine reader complex > topoisomerase component TOP3b

Organism: Triticum dicoccoides
Source: MapMan bin assignment (PLAZA 5.0)

Genes assigned to this bin (2):
- LOC119302142 (DNA topoisomerase 3-beta-like)
- LOC119310952 (DNA topoisomerase 3-beta)

Identifier: 12.3.4.3.2
Parent bin: Chromatin organisation > post-translational histone modification > histone arginine methylation > TDRD3-TOP3B methyl-arginine reader complex
